Organism: Rhodospirillum rubrum ATCC 11170, genome GCF_000013085.1 (Alphaproteobacteria); 6 of 8 orthologous groups of one pathway present.

- CysN, Sulfate adenylyltransferase large subunit (COG2895; EC 2.7.7.4): RRU_RS11855 (WP_011389945.1, 641 aa)
- CysC, Adenylylsulfate kinase (COG0529; EC 2.7.1.25): RRU_RS11855 (WP_011389945.1, 641 aa)
- CysH, Phosphoadenylyl sulfate (PAPS) reductase (COG0175; EC 1.8.4.8): RRU_RS10005 (WP_011389682.1, 242 aa), RRU_RS11850 (WP_011389944.1, 296 aa)
- CysI, Sulfite reductase beta subunit (hemoprotein) (COG0155; EC 1.8.1.2): RRU_RS10015 (WP_011389684.1, 556 aa)
- CysE, Serine acetyltransferase (COG1045; EC 2.3.1.30): RRU_RS04150 (WP_011388550.1, 288 aa), RRU_RS10520 (WP_269147104.1, 259 aa)
- CysK, Cysteine synthase (COG0031; EC 2.5.1.47): RRU_RS04125 (WP_011388545.1, 454 aa), RRU_RS08380 (WP_011389306.1, 327 aa), RRU_RS19565 (WP_014626663.1, 333 aa)
Not found in this genome: MET3 (COG2046), CysJ (COG0369)

Pathway or system: Cysteine biosynthesis.
